Organism: Haematococcus lacustris. Proteins placed by automatic annotation (unreviewed entries).

Sub-pathway: 4-methyl-5-(2-phosphoethyl)-thiazole from 5-(2-hydroxyethyl)-4-methylthiazole
Step 1 of 1: hydroxyethylthiazole kinase (EC 2.7.1.50). Genes: HaLaN_28633 (A0A6A0AB46)
  5-(2-hydroxyethyl)-4-methylthiazole + ATP = 4-methyl-5-(2-phosphooxyethyl)-thiazole + ADP + H(+) [RHEA:24212]

Pathway: thiamine diphosphate biosynthesis (cofactor biosynthesis) in Haematococcus lacustris.
